# Carbon fixation pathways in prokaryotes - Candidatus Atelocyanobacterium thalassa
KEGG pathway cyu00720
Organism: Candidatus Atelocyanobacterium thalassa (Prokaryotes > Bacteria > Cyanobacteriota > Atelocyanobacterium)
The steps and any description are KEGG's general ones. This genome's genes are matched to them by orthology.
Class: Metabolism > Energy metabolism

[Reactions]
- Acetyl-CoA => Malonyl-CoA. ATP + Acetyl-CoA + HCO3- <=> ADP + Orthophosphate + Malonyl-CoA (R00742, EC 6.4.1.2). Catalysed by acetyl-CoA carboxylase, biotin carboxylase subunit: UCYN_04680; acetyl-CoA carboxylase carboxyl transferase subunit alpha: UCYN_06590; acetyl-CoA carboxylase carboxyl transferase subunit beta: UCYN_08530; acetyl-CoA carboxylase biotin carboxyl carrier protein: UCYN_00360.

[Other genes on the map]
- UCYN_07460: acetyl-coenzyme
